(R)-pantothenate biosynthesis in Bradyrhizobium rifense

Class: Cofactor biosynthesis. Proteins placed by automatic annotation (unreviewed entries).

Sub-pathway: (R)-pantoate from 3-methyl-2-oxobutanoate
Step 1 of 2: 3-methyl-2-oxobutanoate hydroxymethyltransferase (EC 2.1.2.11). Genes: panB (FXB40_24600, A0A5D3KA27)
  (6R)-5,10-methylene-5,6,7,8-tetrahydrofolate + 3-methyl-2-oxobutanoate + H2O = 2-dehydropantoate + (6S)-5,6,7,8-tetrahydrofolate [RHEA:11824]
Step 2 of 2: 2-dehydropantoate 2-reductase (EC 1.1.1.169). Genes: panE (FXB40_37500, A0A5D3K349), FXB40_31085 (A0A5D3K4S3), FXB40_32015 (A0A5D3K973), FXB40_33760 (A0A5D3KBJ7), FXB40_20615 (A0A5D3KEG4), panE (FXB40_13220, A0A5D3KFQ3), FXB40_31840 (A0A5D3KHT4)
  (R)-pantoate + NADP(+) = 2-dehydropantoate + NADPH + H(+) [RHEA:16233]

Sub-pathway: beta-alanine from L-aspartate
Step 1 of 1: aspartate 1-decarboxylase (EC 4.1.1.11). Genes: panD (FXB40_24575, A0A5D3KA98), panD (FXB40_25520, A0A5D3KDM6)
  L-aspartate + H(+) = beta-alanine + CO2 [RHEA:19497]

Sub-pathway: (R)-pantothenate from (R)-pantoate and beta-alanine
Step 1 of 1: pantoate--beta-alanine ligase (AMP-forming) (EC 6.3.2.1). Genes: panC (FXB40_24605, A0A5D3KDY9)
  (R)-pantoate + beta-alanine + ATP = (R)-pantothenate + AMP + diphosphate + H(+) [RHEA:10912]
